One subsystem of AGORA2 Lactobacillus mindensis DSM 14500, a genome-scale metabolic model of Lactobacillus mindensis DSM 14500, version 2.01: 6 reactions and 5 genes.
Reactions are grouped by the subsystem they have in other AGORA2 strains.

1. Acetyl Coenzyme A C-Acetyltransferase, EC 2.3.1.9
   2 Acetyl-CoA <=> Acetoacetyl-CoA + CoA  (cytoplasm)
   Genes: FD29_RS09220 or FD29_RS09220

2. anthranilate phosphoribosyltransferase, EC 2.4.2.18
   anthranilate + 5-Phospho-alpha-D-ribose 1-diphosphate => Diphosphate + N-(5-Phospho-D-ribosyl)anthranilate  (cytoplasm)
   Genes: FD29_RS06810

3. phosphoribosylanthranilate isomerase, EC 5.3.1.24
   N-(5-Phospho-D-ribosyl)anthranilate <=> 1-(2-Carboxyphenylamino)-1-deoxy-D-ribulose 5-phosphate  (cytoplasm)
   Genes: FD29_RS06820

4. tryptophan synthase (indoleglycerol phosphate), EC 4.2.1.20
   C-(3-Indolyl)-glycerol 3-phosphate + L-serine => Glyceraldehyde 3-phosphate + H2O + L-tryptophan  (cytoplasm)
   Genes: FD29_RS06830 and FD29_RS06825

5. (1S,2R)-1-C-(indol-3-yl)glycerol 3-phosphate, EC 4.2.1.20
   C-(3-Indolyl)-glycerol 3-phosphate <=> Glyceraldehyde 3-phosphate + Indole  (cytoplasm)
   Genes: FD29_RS06830 and FD29_RS06825

6. tryptophan synthase (indole), EC 4.2.1.122, 4.2.1.20
   Indole + L-serine => H2O + L-tryptophan  (cytoplasm)
   Genes: FD29_RS06825 and FD29_RS06830

Genes: FD29_RS09220, FD29_RS06810, FD29_RS06820, FD29_RS06830, FD29_RS06825

Subsystem: Tryptophan metabolism